Protein glycosylation in Leptomonas pyrrhocoris

Class: Protein modification. Proteins placed by automatic annotation (unreviewed entries).

Member: UDP-N-acetylglucosamine--dolichyl-phosphate N-acetylglucosaminephosphotransferase (EC 2.7.8.15). Genes: ABB37_03823 (X2C3D6)
  a di-trans,poly-cis-dolichyl phosphate + UDP-N-acetyl-alpha-D-glucosamine = an N-acetyl-alpha-D-glucosaminyl-diphospho-di-trans,poly-cis-dolichol + UMP [RHEA:13289]
Member: dolichyl-phosphate beta-D-mannosyltransferase (EC 2.4.1.83). Genes: ABB37_04927 (X2C1Z4)
  a di-trans,poly-cis-dolichyl phosphate + GDP-alpha-D-mannose = a di-trans,poly-cis-dolichyl beta-D-mannosyl phosphate + GDP [RHEA:21184]
Member: dolichyl-diphosphooligosaccharide--protein glycotransferase (EC 2.4.99.18). Genes: ABB37_00288 (A0A0M9GA13), ABB37_00291 (A0A0M9GA65), ABB37_00290 (A0A0N0E043), ABB37_00289 (A0A0N0VHJ4)
  a di-trans,poly-cis-dolichyl diphosphooligosaccharide + L-asparaginyl-[protein] = N(4)-(oligosaccharide-(1->4)-N-acetyl-beta-D-glucosaminyl-(1->4)-N-acetyl-beta-D-glucosaminyl)-L-asparaginyl-[protein] + a di-trans,poly-cis-dolichyl diphosphate + H(+) [RHEA:22980]
Member: GDP-Man:Man2GlcNAc2-PP-dolichol alpha-1,6-mannosyltransferase (EC 2.4.1.257); GDP-Man:Man1GlcNAc2-PP-dolichol alpha-1,3-mannosyltransferase (EC 2.4.1.132). Genes: ABB37_03399 (A0A0M9G4W2)
  an alpha-D-Man-(1->3)-beta-D-Man-(1->4)-beta-D-GlcNAc-(1->4)-alpha-D-GlcNAc-diphospho-di-trans,poly-cis-dolichol + GDP-alpha-D-mannose = an alpha-D-Man-(1->3)-[alpha-D-Man-(1->6)]-beta-D-Man-(1->4)-beta-D-GlcNAc-(1->4)-alpha-D-GlcNAc-diphospho-di-trans,poly-cis-dolichol + GDP + H(+) [RHEA:29519]
  a beta-D-Man-(1->4)-beta-D-GlcNAc-(1->4)-alpha-D-GlcNAc-diphospho-di-trans,poly-cis-dolichol + GDP-alpha-D-mannose = an alpha-D-Man-(1->3)-beta-D-Man-(1->4)-beta-D-GlcNAc-(1->4)-alpha-D-GlcNAc-diphospho-di-trans,poly-cis-dolichol + GDP + H(+) [RHEA:29515]
Other members. Genes: ABB37_08911 (A0A0M9FS24), ABB37_08912 (A0A0M9FS38), ABB37_04802 (A0A0M9G241), ABB37_04375 (A0A0M9G2N1), ABB37_02746 (A0A0M9G657), ABB37_08799 (A0A0N0DRY6), ABB37_08338 (A0A0N0DSE6)
